Polyketide sugar unit biosynthesis - Kutzneria sp. CA-103260
KEGG pathway kut00523
Organism: Kutzneria sp. CA-103260 (Prokaryotes > Bacteria > Actinomycetota > Kutzneria)
The steps and any description are KEGG's general ones. This genome's genes are matched to them by orthology.
Class: Metabolism > Metabolism of terpenoids and polyketides

[dTDP-L-Rha biosynthesis, Glc-1P => dTDP-L-Rha (module M00793, complete in this genome)]
1. D-Glucose 1-phosphate => dTDP-glucose. dTTP + D-Glucose 1-phosphate <=> Diphosphate + dTDP-glucose (R02328, EC 2.7.7.24). Catalysed by glucose-1-phosphate thymidylyltransferase: rfbA_3 (JJ691_101280), rfbA_1 (JJ691_31630), rfbA_2 (JJ691_83470).
2. dTDP-glucose => dTDP-4-oxo-6-deoxy-D-glucose. dTDP-glucose <=> dTDP-4-oxo-6-deoxy-D-glucose + H2O (R06513, EC 4.2.1.46). Catalysed by dTDP-glucose 4,6-dehydratase: rfbB_3 (JJ691_101260), rfbB_2 (JJ691_87040).
3. dTDP-4-oxo-6-deoxy-D-glucose <=> dTDP-4-dehydro-beta-L-rhamnose (R06514, EC 5.1.3.13). Catalysed by dTDP-4-dehydrorhamnose 3,5-epimerase: rfbC_2 (JJ691_61630).
4. dTDP-4-dehydro-beta-L-rhamnose => dTDP-L-rhamnose. dTDP-L-rhamnose + NADP+ <=> dTDP-4-dehydro-beta-L-rhamnose + NADPH + H+ (R02777, EC 1.1.1.133). Catalysed by dTDP-4-dehydrorhamnose reductase: rfbD (JJ691_87050).

[dTDP-L-mycarose biosynthesis (module M00798, partly present)]
1. dTDP-4-oxo-6-deoxy-D-glucose => dTDP-3,4-dioxo-2,6-dideoxy-D-glucose. dTDP-4-oxo-6-deoxy-D-glucose <=> dTDP-3,4-dioxo-2,6-dideoxy-D-glucose + H2O (R05518, EC 4.2.1.159). Catalysed by dTDP-4-dehydro-6-deoxy-alpha-D-glucopyranose 2,3-dehydratase: JJ691_101510, JJ691_70330.
2. dTDP-3,4-dioxo-2,6-dideoxy-D-glucose => dTDP-4-oxo-2,6-dideoxy-D-allose. Reaction R11051. No gene is listed for this step.
3. dTDP-4-oxo-2,6-dideoxy-D-allose => dTDP-3-methyl-4-oxo-2,6-dideoxy-D-glucose. Reaction R08933. No gene is listed for this step.
4. dTDP-3-methyl-4-oxo-2,6-dideoxy-D-glucose <=> dTDP-3-methyl-4-oxo-2,6-dideoxy-L-allose (R08934, EC 5.1.3.-). Catalysed by 5-epimerase: rfbC_4 (JJ691_101270), JJ691_101500, rfbC_1 (JJ691_31620), JJ691_70300, rfbC_3 (JJ691_87810).
5. dTDP-3-methyl-4-oxo-2,6-dideoxy-L-allose => dTDP-L-mycarose. dTDP-3-methyl-4-oxo-2,6-dideoxy-L-allose + NADPH + H+ <=> dTDP-L-mycarose + NADP+ (R06436, EC 1.1.1.-). Catalysed by dTDP-4-keto-6-deoxy-L-hexose 4-reductase: JJ691_70320.

[dTDP-L-megosamine biosynthesis (module M00800, partly present)]
1. dTDP-4-oxo-6-deoxy-D-glucose => dTDP-3,4-dioxo-2,6-dideoxy-D-glucose. Reaction R05518 (JJ691_101510, JJ691_70330), as in step 1 of module M00798.
2. dTDP-3,4-dioxo-2,6-dideoxy-D-glucose => dTDP-3-amino-2,3,6-trideoxy-4-keto-D-glucose. dTDP-3,4-dioxo-2,6-dideoxy-D-glucose + L-Glutamate <=> dTDP-3-amino-2,3,6-trideoxy-4-keto-D-glucose + 2-Oxoglutarate (R06631, EC 2.6.1.-). Catalysed by dTDP-3-amino-2,3,6-trideoxy-4-keto-D-glucose/dTDP-3-amino-3,4,6-trideoxy-alpha-D-glucose/dTDP-2,6-dideoxy-D-kanosamine transaminase: JJ691_101530, JJ691_70310.
3. dTDP-3-amino-2,3,6-trideoxy-4-keto-D-glucose => dTDP-3-N,N-dimethylamino-2,3,6-trideoxy-4-keto-D-glucose. Reaction R11045. No gene is listed for this step.
4. dTDP-3-N,N-dimethylamino-2,3,6-trideoxy-4-keto-D-glucose <=> dTDP-3-N,N-dimethylamino-4-oxo-2,3,6-trideoxy-L-allose (R11046, EC 5.1.3.-). Catalysed by 5-epimerase: rfbC_4, JJ691_101500, rfbC_1, JJ691_70300, rfbC_3.
5. dTDP-3-N,N-dimethylamino-4-oxo-2,3,6-trideoxy-L-allose => dTDP-L-megosamine. Reaction R11047. No gene is listed for this step.

[Further reactions]
* dTDP-4-oxo-2,6-dideoxy-D-allose <=> dTDP-4-oxo-2,6-dideoxy-L-mannose (R06433, EC 5.1.3.-). Catalysed by 5-epimerase: rfbC_4, JJ691_101500, rfbC_1, JJ691_70300, rfbC_3.
* dTDP-3-oxo-4,6-dideoxy-D-glucose => dTDP-3-amino-3,4,6-trideoxy-D-glucose. dTDP-3-oxo-4,6-dideoxy-D-glucose + L-Glutamate <=> dTDP-3-amino-3,4,6-trideoxy-D-glucose + 2-Oxoglutarate (R06426, EC 2.6.1.106). Catalysed by dTDP-3-amino-2,3,6-trideoxy-4-keto-D-glucose/dTDP-3-amino-3,4,6-trideoxy-alpha-D-glucose/dTDP-2,6-dideoxy-D-kanosamine transaminase: JJ691_101530, JJ691_70310.
* dTDP-3-oxo-2,6-dideoxy-D-glucose <=> dTDP-2,6-dideoxy-D-kanosamine (R08928). Catalysed by dTDP-3-amino-2,3,6-trideoxy-4-keto-D-glucose/dTDP-3-amino-3,4,6-trideoxy-alpha-D-glucose/dTDP-2,6-dideoxy-D-kanosamine transaminase: JJ691_101530, JJ691_70310.
* dTDP-6-deoxy-beta-L-talose <=> dTDP-L-rhamnose (R10279, EC 5.1.3.25). Catalysed by dTDP-L-rhamnose 4-epimerase: galE_1 (JJ691_70790).

[Compounds on the reference map, across all species]
D-Glucose 1-phosphate; dTDP-4-dehydro-beta-L-rhamnose; dTDP-glucose; dTDP-6-deoxy-beta-L-talose; dTDP-L-rhamnose; dTDP-4-amino-4,6-dideoxy-D-glucose; dTDP-D-glucuronate; dTDP-3,4-dioxo-2,6-dideoxy-D-glucose; dTDP-D-fucose; dTDP-4-dimethylamino-4,6-dideoxy-5-C-methyl-D-allose; dTDP-4-oxo-5-C-methyl-L-rhamnose; dTDP-4-amino-4,6-dideoxy-5-C-methyl-D-allose; dTDP-4-oxo-6-deoxy-D-glucose; dTDP-3-oxo-6-deoxy-D-glucose; dTDP-3-oxo-4,6-dideoxy-D-glucose; dTDP-3-amino-3,4,6-trideoxy-D-glucose; dTDP-D-desosamine; dTDP-6-deoxy-D-allose; dTDP-3-methyl-4-oxo-2,6-dideoxy-L-allose; dTDP-L-mycarose; Maltol; dTDP-L-megosamine; dTDP-L-olivose; dTDP-L-oleandrose; dTDP-4-oxo-2,6-dideoxy-D-glucose; dTDP-3-amino-3,6-dideoxy-D-glucose; dTDP-4-oxo-6-deoxy-D-allose; dTDP-4-oxo-2,6-dideoxy-L-mannose; dTDP-4-oxo-2,6-dideoxy-D-allose; dTDP-D-mycaminose; dTDP-3-amino-2,3,6-trideoxy-4-keto-D-glucose; dTDP-5-dimethyl-L-lyxose; dTDP-3-oxo-2,6-dideoxy-D-glucose; dTDP-2,6-dideoxy-D-kanosamine; dTDP-D-angolosamine; dTDP-4-oxo-2,3,6-trideoxy-D-glucose; dTDP-4-amino-2,3,4,6-tetradeoxy-D-glucose; dTDP-D-forosamine; dTDP-3-methyl-4-oxo-2,6-dideoxy-D-glucose; dTDP-3-amino-3,6-dideoxy-alpha-D-galactopyranose; dTDP-3-dimethylamino-3,6-dideoxy-alpha-D-galactopyranose; dTDP-3-dehydro-6-deoxy-alpha-D-galactopyranose; dTDP-3-acetamido-3,6-dideoxy-alpha-D-galactopyranose; dTDP-alpha-D-fucofuranose; dTDP-3-O-methyl-4-oxo-2,6-dideoxy-L-mannose; dTDP-3-N,N-dimethylamino-2,3,6-trideoxy-4-keto-D-glucose; dTDP-3-N,N-dimethylamino-4-oxo-2,3,6-trideoxy-L-allose; dTDP-4-hydroxyamino-4,6-dideoxy-alpha-D-glucose; dTDP-4-deoxy-4-thio-alpha-D-digitoxose; dTDP-3-O-methyl-beta-L-rhamnose; dTDP-4-oxo-alpha-D-xylose; dTDP-4-oxo-2-deoxy-alpha-D-pentos-2-ene; dTDP-4-oxo-2-deoxy-beta-L-xylose; dTDP-4-amino-2,4-dideoxy-beta-L-xylose; dTDP-4-methylamino-2,4-dideoxy-beta-L-xylose; dTDP-4-ethylamino-3-O-methyl-2,4-dideoxy-L-threo-pentopyranose; dTDP-3-methyl-4-oxo-alpha-D-ribopyranose; dTDP-madurosamine

[Modules complete in this genome]
* dTDP-L-Rha biosynthesis, Glc-1P => dTDP-L-Rha (M00793)

[Related pathways]
* Novobiocin biosynthesis; Staurosporine biosynthesis; Amino sugar and nucleotide sugar metabolism; Streptomycin biosynthesis; Biosynthesis of enediyne antibiotics
